Lipoprotein biosynthesis (N-acyl transfer) in Hyphomonas adhaerens MHS-3

Class: Protein modification. Proteins placed by automatic annotation (unreviewed entries).

Member: apolipoprotein N-acyltransferase (EC 2.3.1.269). Genes: lnt (HAD_03680, A0A069E4D3)
  N-terminal S-1,2-diacyl-sn-glyceryl-L-cysteinyl-[lipoprotein] + a glycerophospholipid = N-acyl-S-1,2-diacyl-sn-glyceryl-L-cysteinyl-[lipoprotein] + a 2-acyl-sn-glycero-3-phospholipid + H(+) [RHEA:48228]
